EMBL GEMs Luteimonas mephitis DSM 12574: Alanine and Aspartate Metabolism
Organism: Luteimonas mephitis DSM 12574
6 reactions and 12 genes.
The model file names no subsystems; reactions are grouped by the subsystem or pathway that their identifiers have in BiGG, VMH, KEGG or MetaCyc, so a group may be only a fragment of its pathway.

1. Alanine racemase (ALAR), EC 5.1.1.1
   L-Alanine <-> D-Alanine  (cytosol)
   Genes: WP_027079859.1 or WP_084499863.1

2. D-Amino acid dehydrogenase (DAAD), EC 1.4.99.1
   D-Alanine + FAD + H2O -> FADH2 + Ammonium + Pyruvate  (cytosol)
   Genes: WP_027079860.1

3. L-alanine transaminase (ALATA_L), EC 2.6.1.2
   2-Oxoglutarate + L-Alanine <-> L-Glutamate + Pyruvate  (cytosol)
   Genes: WP_027079673.1

4. Aspartate transaminase (ASPTA), EC 2.6.1.1
   2-Oxoglutarate + L-Aspartate <-> L-Glutamate + Oxaloacetate  (cytosol)
   Genes: WP_027079673.1 or WP_027080622.1 or WP_051176167.1

5. L-asparaginase (ASNN), EC 3.5.1.38
   L-Asparagine + H2O -> L-Aspartate + Ammonium  (cytosol)
   Genes: WP_027080655.1 or WP_027080675.1 or WP_036135971.1

6. Asparagine synthase (glutamine-hydrolysing) (ASNS1), EC 6.3.5.4
   L-Aspartate + ATP + L-Glutamine + H2O -> AMP + L-Asparagine + L-Glutamate + H+ + Diphosphate  (cytosol)
   Genes: WP_027079640.1 or WP_027081254.1 or WP_051176443.1